EMBL GEMs Aliifodinibius roseus DSM 21986: Butanoate metabolism
Organism: Aliifodinibius roseus DSM 21986
3 reactions and 2 genes.
The model file names no subsystems; reactions are grouped by the subsystem or pathway that their identifiers have in BiGG, VMH, KEGG or MetaCyc, so a group may be only a fragment of its pathway.

- NAD+ + R Acetoin -> H+ + NADH + Diacetyl in the cytosol. Acetoin dehydrogenase (EC 1.1.1.303), encoded by WP_073064064.1.
- NADP+ + R Acetoin -> H+ + NADPH + Diacetyl in the cytosol. Acetoin dehydrogenase, encoded by WP_073064064.1.
- CO2 + H2O <-> H+ + Bicarbonate in the cytosol. HCO3 equilibration reaction (EC 4.2.1.1), encoded by WP_073066131.1 (can also be spontaneous).